Inositol phosphate metabolism - Spiroplasma chinense
KEGG pathway schi00562
Organism: Spiroplasma chinense (Prokaryotes > Bacteria > Mycoplasmatota > Spiroplasma)
The steps and any description are KEGG's general ones. This genome's genes are matched to them by orthology.
Class: Metabolism > Carbohydrate metabolism

Reactions:
  myo-Inositol <=> 2,4,6/3,5-Pentahydroxycyclohexanone. myo-Inositol + NAD+ <=> 2,4,6/3,5-Pentahydroxycyclohexanone + NADH + H+ (R01183, EC 1.1.1.18). Catalysed by myo-inositol 2-dehydrogenase / D-chiro-inositol 1-dehydrogenase: iolG (SCHIN_v1c06480).
  2,4,6/3,5-Pentahydroxycyclohexanone <=> 3D-3,5/4-Trihydroxycyclohexane-1,2-dione. 2,4,6/3,5-Pentahydroxycyclohexanone <=> 3D-3,5/4-Trihydroxycyclohexane-1,2-dione + H2O (R02782, EC 4.2.1.44). Catalysed by inosose dehydratase: iolE (SCHIN_v1c06490).
  3D-3,5/4-Trihydroxycyclohexane-1,2-dione => 5-Deoxy-D-glucuronate. 3D-3,5/4-Trihydroxycyclohexane-1,2-dione + H2O <=> 5-Deoxy-D-glucuronate (R08603, EC 3.7.1.22). Catalysed by 3D-(3,5/4)-trihydroxycyclohexane-1,2-dione acylhydrolase (decyclizing): iolD (SCHIN_v1c06470).
  5-Deoxy-D-glucuronate <=> 2-Deoxy-5-keto-D-gluconic acid (R08503, EC 5.3.1.30). Catalysed by 5-deoxy-glucuronate isomerase: iolB (SCHIN_v1c06460).
  2-Deoxy-5-keto-D-gluconic acid => 2-Deoxy-5-keto-D-gluconic acid 6-phosphate. 2-Deoxy-5-keto-D-gluconic acid + ATP <=> 2-Deoxy-5-keto-D-gluconic acid 6-phosphate + ADP (R05661, EC 2.7.1.92). Catalysed by 5-dehydro-2-deoxygluconokinase: iolC (SCHIN_v1c06510).
  3-Oxopropanoate => Acetyl-CoA. 3-Oxopropanoate + CoA + NAD+ <=> Acetyl-CoA + CO2 + NADH + H+ (R00705, EC 1.2.1.18, 1.2.1.27). Catalysed by malonate-semialdehyde dehydrogenase (acetylating) / methylmalonate-semialdehyde dehydrogenase: iolA (SCHIN_v1c06500).
  3-Oxopropanoate => Acetyl-CoA. 3-Oxopropanoate + CoA + NADP+ <=> Acetyl-CoA + CO2 + NADPH + H+ (R00706, EC 1.2.1.18). Catalysed by malonate-semialdehyde dehydrogenase (acetylating) / methylmalonate-semialdehyde dehydrogenase: iolA.
  Glycerone phosphate => D-Glyceraldehyde 3-phosphate. D-Glyceraldehyde 3-phosphate <=> Glycerone phosphate (R01015, EC 5.3.1.1). Catalysed by triosephosphate isomerase (TIM): tpiA (SCHIN_v1c02940).
  1D-chiro-Inositol <=> 1-Keto-D-chiro-inositol. 1D-chiro-Inositol + NAD+ <=> 1-Keto-D-chiro-inositol + NADH + H+ (R09951, EC 1.1.1.369). Catalysed by myo-inositol 2-dehydrogenase / D-chiro-inositol 1-dehydrogenase: iolG.
  scyllo-Inositol <=> 2,4,6/3,5-Pentahydroxycyclohexanone. scyllo-Inositol + NADP+ <=> 2,4,6/3,5-Pentahydroxycyclohexanone + NADPH + H+ (R09954, EC 1.1.1.-). Catalysed by scyllo-inositol 2-dehydrogenase (NADP+): iolU (SCHIN_v1c06240).
